A KEGG organism pathway
Organism: Flagellimonas sp. CMM7 (Prokaryotes > Bacteria > Bacteroidota > Flagellimonas)
The steps and any description are KEGG's general ones. This genome's genes are matched to them by orthology.

## Reaction sequence 1 (genes listed for only part of it)
1) L-Tryptophan => L-Formylkynurenine. L-Tryptophan + Oxygen <=> L-Formylkynurenine (R00678, EC 1.13.11.11). Catalysed by tryptophan 2,3-dioxygenase: LV704_10030.
2) L-Formylkynurenine => L-Kynurenine. Reaction R01959. No gene is listed for this step.
3) L-Kynurenine => 3-Hydroxy-L-kynurenine. L-Kynurenine + Oxygen + NADPH + H+ <=> 3-Hydroxy-L-kynurenine + NADP+ + H2O (R01960, EC 1.14.13.9). Catalysed by kynurenine 3-monooxygenase: LV704_03450.
4) 3-Hydroxy-L-kynurenine => 3-Hydroxyanthranilate. 3-Hydroxy-L-kynurenine + H2O <=> 3-Hydroxyanthranilate + L-Alanine (R02668, EC 3.7.1.3). Catalysed by kynureninase: kynU (LV704_03515).
5) 3-Hydroxyanthranilate => 2-Amino-3-carboxymuconate semialdehyde. 3-Hydroxyanthranilate + Oxygen <=> 2-Amino-3-carboxymuconate semialdehyde (R02665, EC 1.13.11.6). Catalysed by 3-hydroxyanthranilate 3,4-dioxygenase: LV704_09810.
6) 2-Amino-3-carboxymuconate semialdehyde => 2-Aminomuconate semialdehyde. Reaction R04323. No gene is listed for this step.
7) 2-Aminomuconate semialdehyde => 2-Aminomuconate. Reaction R03889. No gene is listed for this step.

## Further reactions
5-Hydroxy-L-tryptophan => Serotonin. 5-Hydroxy-L-tryptophan <=> Serotonin + CO2 (R02701, EC 4.1.1.28). Catalysed by aromatic-L-amino-acid/L-tryptophan decarboxylase: LV704_04305.
L-Tryptophan => Tryptamine. L-Tryptophan <=> Tryptamine + CO2 (R00685, EC 4.1.1.105, 4.1.1.28). Catalysed by aromatic-L-amino-acid/L-tryptophan decarboxylase: LV704_04305.
3-Hydroxyanthranilate => Cinnavalininate. 2 3-Hydroxyanthranilate + 4 Oxygen <=> Cinnavalininate + 2 Superoxide + 2 Hydrogen peroxide + 2 H+ (R02670, EC 1.11.1.21). Catalysed by catalase-peroxidase: katG (LV704_10110).
Indole-3-acetaldehyde => Indole-3-acetate. Indole-3-acetaldehyde + NAD+ + H2O <=> Indole-3-acetate + NADH + H+ (R02678, EC 1.2.1.3). Catalysed by aldehyde dehydrogenase (NAD+): LV704_18225.
3-Indoleacetonitrile => Indole-3-acetate. 3-Indoleacetonitrile + 2 H2O <=> Indole-3-acetate + Ammonia (R03093, EC 3.5.5.1). Catalysed by nitrilase: LV704_11070, LV704_15755.
L-Formylkynurenine => Formylanthranilate. L-Formylkynurenine + H2O <=> Formylanthranilate + L-Alanine (R03936, EC 3.7.1.3). Catalysed by kynureninase: kynU.
L-Kynurenine => Anthranilate. L-Kynurenine + H2O <=> Anthranilate + L-Alanine (R00987, EC 3.7.1.3). Catalysed by kynureninase: kynU.
2-Oxoadipate => Glutaryl-CoA. 2-Oxoadipate + CoA + NAD+ <=> Glutaryl-CoA + CO2 + NADH + H+ (R01933, EC 1.2.1.-). Catalysed by dihydrolipoyl dehydrogenase: lpdA (LV704_01435), lpdA (LV704_17030); 2-oxoglutarate dehydrogenase E2 component (dihydrolipoamide succinyltransferase): LV704_02825, odhB (LV704_05245).
Glutaryl-CoA => Crotonoyl-CoA. Glutaryl-CoA + Electron-transferring flavoprotein <=> Crotonoyl-CoA + Reduced electron-transferring flavoprotein + CO2 (R02488, EC 1.3.8.6). Catalysed by glutaryl-CoA dehydrogenase: LV704_05920.
Acetoacetyl-CoA => Acetyl-CoA. 2 Acetyl-CoA <=> CoA + Acetoacetyl-CoA (R00238, EC 2.3.1.9). Catalysed by acetyl-CoA C-acetyltransferase: LV704_01165.
5-Hydroxykynurenine => 5-Hydroxykynurenamine. 5-Hydroxykynurenamine + CO2 <=> 5-Hydroxykynurenine (R04909, EC 4.1.1.28). Catalysed by aromatic-L-amino-acid/L-tryptophan decarboxylase: LV704_04305.
5-Hydroxyindoleacetaldehyde => 5-Hydroxyindoleacetate. 5-Hydroxyindoleacetaldehyde + NAD+ + H2O <=> 5-Hydroxyindoleacetate + H+ + NADH (R04903, EC 1.2.1.3). Catalysed by aldehyde dehydrogenase (NAD+): LV704_18225.

Name of this pathway: Tryptophan metabolism - Flagellimonas sp. CMM7
KEGG pathway flb00380
Class: Metabolism > Amino acid metabolism
